Pathway: Caprolactam degradation - Paraburkholderia kirstenboschensis
KEGG pathway pkf00930
Organism: Paraburkholderia kirstenboschensis (Prokaryotes > Bacteria > Betaproteobacteria > Paraburkholderia)
Derived from the reference map by orthology, which does not show that the pathway is active here.
Class: Metabolism > Xenobiotics biodegradation and metabolism

## Reactions
- epsilon-Caprolactone => 6-Hydroxyhexanoic acid. epsilon-Caprolactone + H2O <=> 6-Hydroxyhexanoic acid (R03751, EC 3.1.1.17, 3.1.1.83). Catalysed by gluconolactonase: RW095_17400, RW095_01955, RW095_06470; epsilon-lactone hydrolase: RW095_37105.
- 5-Carboxy-2-pentenoyl-CoA => (3S)-3-Hydroxyadipyl-CoA. 5-Carboxy-2-pentenoyl-CoA + H2O <=> (3S)-3-Hydroxyadipyl-CoA (R06942, EC 4.2.1.17). Catalysed by enoyl-CoA hydratase: RW095_33075.
